7-cyano-7-deazaguanine biosynthesis in Rubinisphaera italica

Class: Purine metabolism. Proteins placed by automatic annotation (unreviewed entries).

Member: 6-carboxytetrahydropterin synthase (EC 4.1.2.50). Genes: Pan54_32690 (A0A5C5XHG1), Pan54_25820 (A0A5C5XI60), queD (Pan54_52210, A0A5C5XMS3)
  7,8-dihydroneopterin 3'-triphosphate + H2O = 6-carboxy-5,6,7,8-tetrahydropterin + triphosphate + acetaldehyde + 2 H(+) [RHEA:27966]
Member: 7-carboxy-7-deazaguanine synthase (EC 4.3.99.3). Genes: queE (Pan54_38880, A0A5C5XIX8)
  6-carboxy-5,6,7,8-tetrahydropterin + H(+) = 7-carboxy-7-carbaguanine + NH4(+) [RHEA:27974]
Member: 7-cyano-7-deazaguanine synthase (EC 6.3.4.20). Genes: queC (Pan54_01240, A0A5C5X9C1)
  7-carboxy-7-carbaguanine + NH4(+) + 2 ATP = 7-cyano-7-carbaguanine + 2 AMP + 2 diphosphate + 2 H(+) [RHEA:27982]
